# RNA processing > RNA quality control Exon Junction complex (EJC) > core components > Y14 component

Organism: Arabidopsis thaliana
Source: MapMan bin assignment (Mercator4 X4, Ensembl Plants 39)

Genes assigned to this bin (1):
- Y14 (RNA-binding (RRM/RBD/RNP motifs) family protein)

Identifier: 16.3.1.3
Parent bin: RNA processing > RNA quality control Exon Junction complex (EJC) > core components
